16bestgem Pylaiella littoralis: UTP and CTP de novo biosynthesis
Organism: Pylaiella littoralis
3 reactions and 42 genes.

1. ATP:nucleoside-phosphate phosphotransferase (RXN-12002)
   ATP + UMP → ADP + UDP  (cytosol)
   Genes: (P_littoralis_Contig493_47_1) or (P_littoralis_Contig187_42_2) or (P_littoralis_Contig194_61_1) or (P_littoralis_Contig200_34_1) or (P_littoralis_Contig346_36_3) or (P_littoralis_Contig4_155_21) or (P_littoralis_Contig187_42_2 and P_littoralis_Contig194_61_1) or (P_littoralis_Contig466_48_1 and P_littoralis_Contig1065_2_2 and P_littoralis_Contig466_45_1 and P_littoralis_Contig99_39_1 and P_littoralis_Contig334_34_1 and P_littoralis_Contig231_71_1 and P_littoralis_Contig38_58_1 and P_littoralis_Contig466_46_1 and P_littoralis_Contig1150_1_1 and P_littoralis_Contig741_21_1 and P_littoralis_Contig46_3_1 and P_littoralis_Contig741_20_1 and P_littoralis_Contig1115_13_1 and P_littoralis_Contig6_54_1 and P_littoralis_Contig795_7_1 and P_littoralis_Contig32_58_1)

2. nucleoside diphosphate kinase (UDPKIN-RXN)
   ATP + UDP → ADP + UTP  (cytosol)
   Genes: (P_littoralis_Contig491_68_1) or (P_littoralis_Contig22_224_2) or (P_littoralis_Contig34_36_1) or (P_littoralis_Contig637_23_3) or (P_littoralis_Contig153_28_1) or (P_littoralis_Contig58_142_2) or (P_littoralis_Contig134_56_2) or (P_littoralis_Contig194_61_1) or (P_littoralis_Contig292_59_1) or (P_littoralis_Contig164_28_3) or (P_littoralis_Contig35_28_2) or (P_littoralis_Contig187_42_2) or (P_littoralis_Contig700_7_1) or (P_littoralis_Contig460_24_1) or (P_littoralis_Contig187_42_2 and P_littoralis_Contig194_61_1) or (P_littoralis_Contig164_28_3 and P_littoralis_Contig93_83_1 and P_littoralis_Contig35_28_2 and P_littoralis_Contig292_59_1 and P_littoralis_Contig15_15_1) or (P_littoralis_Contig200_34_1) or (P_littoralis_Contig460_24_1 and P_littoralis_Contig491_68_1) or (P_littoralis_Contig58_143_1) or (P_littoralis_Contig93_83_1) or (P_littoralis_Contig35_28_2 and P_littoralis_Contig292_59_1) or (P_littoralis_Contig658_11_1)

3. UTP:ammonia ligase(ADP-forming) (CTPSYN-RXN)
   ATP + UTP + L-glutamine + H2O → 2 H+ + ADP + phosphate + CTP + L-glutamate  (cytosol)
   Genes: (P_littoralis_Contig2_226_2) or (P_littoralis_Contig615_21_2) or (P_littoralis_Contig924_13_1) or (P_littoralis_Contig712_21_7) or (P_littoralis_Contig924_13_1 and P_littoralis_Contig615_21_2)